EMBL GEMs Endozoicomonas elysicola DSM 22380: Nucleotide Salvage Pathway
Organism: Endozoicomonas elysicola DSM 22380
120 reactions and 75 genes.
The model file names no subsystems; reactions are grouped by the subsystem or pathway that their identifiers have in BiGG, VMH, KEGG or MetaCyc, so a group may be only a fragment of its pathway.

1. Adenylate kinase, EC 2.7.4.3
   AMP + ATP <=> 2 ADP  (cytosol)
   Genes: WP_020581623.1

2. Adentylate kinase (GTP), EC 2.7.4.4
   AMP + GTP <=> ADP + GDP  (cytosol)
   Genes: WP_020581623.1

3. Adenylate cyclase, EC 4.6.1.1
   ATP => CAMP + Diphosphate  (cytosol)
   Genes: WP_020581432.1 or WP_020582762.1

4. 3',5'-cyclic-nucleotide phosphodiesterase, EC 3.1.4.53
   CAMP + H2O => AMP + H+  (cytosol)
   Genes: WP_020580732.1 or WP_020581239.1

5. Ap4A synthetase, EC 2.7.7
   2 ATP + H+ => P1,P4-Bis(5'-adenosyl) tetraphosphate + Diphosphate  (cytosol)

6. Ap4A hydrolase, EC 3.6.1.41
   P1,P4-Bis(5'-adenosyl) tetraphosphate + H2O => 2 ADP + 2 H+  (cytosol)
   Genes: WP_020580468.1 or WP_020581497.1

7. ATP amine hydrolysis (spontaneous), EC 3.5.4.18
   ATP + H+ + H2O => ITP + Ammonium  (cytosol)
   Genes: none (spontaneous)

8. Adentylate kinase (ITP)
   AMP + ITP <=> ADP + IDP  (cytosol)
   Genes: WP_020581623.1

9. Nucleoside-triphosphatase (ITP), EC 3.6.1.5
   H2O + ITP => H+ + IDP + Phosphate  (cytosol)
   Genes: WP_020584575.1

10. Nucleoside triphosphate pyrophosphorylase (itp), EC 3.6.1.8
   H2O + ITP => H+ + IMP + Diphosphate  (cytosol)
   Genes: WP_020584619.1

11. 5'-nucleotidase (IMP), EC 3.1.3.5
   H2O + IMP => Inosine + Phosphate  (cytosol)
   Genes: WP_020582321.1 or WP_020584384.1

12. Insosine kinase, EC 2.7.1.73
   ATP + Inosine => ADP + H+ + IMP  (cytosol)
   Genes: WP_020583654.1

13. Purine-nucleoside phosphorylase (Inosine), EC 2.4.2.15
   Inosine + Phosphate <=> Hypoxanthine + Alpha-D-Ribose 1-phosphate  (cytosol)
   Genes: WP_026258189.1

14. Hypoxanthine dehydrogenase, EC 1.17.1.4
   H2O + Hypoxanthine + Nicotinamide adenine dinucleotide => H+ + Nicotinamide adenine dinucleotide - reduced + Xanthine  (cytosol)
   Genes: WP_020581922.1 or (WP_020582460.1 and WP_081622125.1) or (WP_020581928.1 and WP_020581929.1 and WP_020581930.1)

15. Purine-nucleoside phosphorylase (Xanthosine), EC 2.4.2.1
   Phosphate + Xanthosine <=> Alpha-D-Ribose 1-phosphate + Xanthine  (cytosol)
   Genes: WP_026258189.1

16. Purine-nucleoside phosphorylase (Adenosine), EC 2.4.2.1
   Adenosine + Phosphate <=> Adenine + Alpha-D-Ribose 1-phosphate  (cytosol)
   Genes: WP_026258189.1

17. Adenine deaminase, EC 3.5.4.2
   Adenine + H+ + H2O => Hypoxanthine + Ammonium  (cytosol)
   Genes: WP_020583534.1 or WP_020583535.1

18. Hypoxanthine phosphoribosyltransferase (Hypoxanthine), EC 2.4.2.8
   Hypoxanthine + 5-Phospho-alpha-D-ribose 1-diphosphate => IMP + Diphosphate  (cytosol)
   Genes: WP_020580481.1 or WP_020581963.1 or WP_020584465.1

19. Purine-nucleoside phosphorylase (Deoxyinosine), EC 2.4.2.4
   Deoxyinosine + Phosphate <=> 2-Deoxy-D-ribose 1-phosphate + Hypoxanthine  (cytosol)
   Genes: WP_026258189.1

20. Deoxyuridine phosphorylase, EC 2.4.2.4
   Deoxyuridine + Phosphate <=> 2-Deoxy-D-ribose 1-phosphate + Uracil  (cytosol)
   Genes: WP_026258189.1 or WP_034843890.1

21. Purine-nucleoside phosphorylase (Deoxyadenosine), EC 2.4.2.1
   Deoxyadenosine + Phosphate <=> 2-Deoxy-D-ribose 1-phosphate + Adenine  (cytosol)
   Genes: WP_026258189.1

22. Purine-nucleoside phosphorylase (Deoxyguanosine), EC 2.4.2.4
   Deoxyguanosine + Phosphate <=> 2-Deoxy-D-ribose 1-phosphate + Guanine  (cytosol)
   Genes: WP_026258189.1

23. Thymidine phosphorylase, EC 2.4.2.4
   Phosphate + Thymidine <=> 2-Deoxy-D-ribose 1-phosphate + Thymine  (cytosol)
   Genes: WP_034843890.1

24. Guanine deaminase, EC 3.5.4.3
   Guanine + H+ + H2O => Ammonium + Xanthine  (cytosol)
   Genes: WP_020581905.1 or WP_020582031.1 or WP_020582946.1 or WP_020584571.1

25. Xanthine dehydrogenase, EC 1.17.1.4
   H2O + Nicotinamide adenine dinucleotide + Xanthine => H+ + Nicotinamide adenine dinucleotide - reduced + Urate  (cytosol)
   Genes: WP_020581922.1 or (WP_020582460.1 and WP_081622125.1) or (WP_020581928.1 and WP_020581929.1 and WP_020581930.1)

26. Xanthine phosphoribosyltransferase, EC 2.4.2.8
   5-Phospho-alpha-D-ribose 1-diphosphate + Xanthine => Diphosphate + Xanthosine 5'-phosphate  (cytosol)
   Genes: WP_020584465.1

27. 5'-nucleotidase (XMP), EC 3.1.3.5
   H2O + Xanthosine 5'-phosphate => Phosphate + Xanthosine  (cytosol)
   Genes: WP_020582321.1 or WP_020584384.1

28. Guanine phosphoribosyltransferase, EC 2.4.2.8
   Guanine + 5-Phospho-alpha-D-ribose 1-diphosphate => GMP + Diphosphate  (cytosol)
   Genes: WP_020580481.1 or WP_020583335.1 or WP_020584465.1

29. Guanylate kinase (GMP:ATP), EC 2.7.4.8
   ATP + GMP <=> ADP + GDP  (cytosol)
   Genes: WP_020582123.1 or WP_020582873.1

30. 5'-nucleotidase (GMP), EC 3.1.3.5
   GMP + H2O => Guanosine + Phosphate  (cytosol)
   Genes: WP_020582321.1 or WP_020584384.1

31. Guanosine kinase, EC 2.7.1.73
   ATP + Guanosine => ADP + GMP + H+  (cytosol)
   Genes: WP_020583654.1

32. Purine-nucleoside phosphorylase (Guanosine), EC 2.4.2.15
   Guanosine + Phosphate <=> Guanine + Alpha-D-Ribose 1-phosphate  (cytosol)
   Genes: WP_026258189.1

33. Pyrimidine-nucleoside phosphorylase (uracil), EC 2.4.2.3
   Phosphate + Uridine <=> Alpha-D-Ribose 1-phosphate + Uracil  (cytosol)
   Genes: WP_020584983.1

34. Uracil phosphoribosyltransferase, EC 2.4.2.9
   5-Phospho-alpha-D-ribose 1-diphosphate + Uracil => Diphosphate + UMP  (cytosol)
   Genes: WP_020580480.1

35. 5'-nucleotidase (UMP), EC 3.1.3.5
   H2O + UMP => Phosphate + Uridine  (cytosol)
   Genes: WP_020580825.1 or WP_020582321.1 or WP_020584384.1

36. Uridine kinase (GTP:Uridine), EC 2.7.1.48
   GTP + Uridine => GDP + H+ + UMP  (cytosol)
   Genes: WP_020582732.1

37. UMP kinase, EC 2.7.4.4
   ATP + UMP <=> ADP + UDP  (cytosol)
   Genes: WP_020583310.1 or WP_033403603.1

38. Adenine phosphoribosyltransferase, EC 2.4.2.8
   Adenine + 5-Phospho-alpha-D-ribose 1-diphosphate => AMP + Diphosphate  (cytosol)
   Genes: WP_020583335.1 or WP_020584465.1 or WP_020584908.1

39. Cytosine deaminase, EC 3.5.4.1
   Cytosine + H+ + H2O => Ammonium + Uracil  (cytosol)
   Genes: WP_020584309.1 or WP_020585058.1

40. Cytidylate kinase (CMP), EC 2.7.4.25
   ATP + CMP <=> ADP + CDP  (cytosol)
   Genes: WP_020583310.1

41. Nucleoside-diphosphate kinase (ATP:CDP), EC 2.7.4.6
   ATP + CDP <=> ADP + CTP  (cytosol)
   Genes: WP_020581623.1 or WP_020583160.1

42. Nucleoside-triphosphatase (CTP), EC 3.6.1.5
   CTP + H2O => CDP + H+ + Phosphate  (cytosol)
   Genes: WP_020584575.1

43. Ribonucleoside-diphosphate reductase (CDP), EC 1.17.4.1
   CDP + Reduced thioredoxin => DCDP + H2O + Oxidized thioredoxin  (cytosol)
   Genes: WP_020580911.1 or WP_020582169.1 or (WP_020581666.1 and WP_020581667.1) or (WP_020580911.1 and WP_020581666.1 and WP_020581667.1) or (WP_020581666.1 and WP_020581667.1 and WP_020582169.1)

44. Cytidylate kinase (dCMP), EC 2.7.4.25
   ATP + DCMP <=> ADP + DCDP  (cytosol)
   Genes: WP_020583310.1

45. Nucleoside-diphosphate kinase (ATP:dCDP), EC 2.7.4.6
   ATP + DCDP <=> ADP + DCTP  (cytosol)
   Genes: WP_020581623.1 or WP_020583160.1

46. Nucleoside triphosphate pyrophosphorylase (dctp), EC 3.6.1.65
   DCTP + H2O => DCMP + H+ + Diphosphate  (cytosol)
   Genes: WP_020582669.1 or WP_020583289.1

47. 5'-nucleotidase (dCMP), EC 3.1.3.89
   DCMP + H2O => Deoxycytidine + Phosphate  (cytosol)
   Genes: WP_020582321.1 or WP_020584384.1

48. Deoxycytidine deaminase, EC 3.5.4.5
   Deoxycytidine + H+ + H2O => Deoxyuridine + Ammonium  (cytosol)
   Genes: WP_020582157.1

49. Deoxyuridine kinase (ATP:Deoxyuridine), EC 2.7.1.21
   ATP + Deoxyuridine => ADP + DUMP + H+  (cytosol)
   Genes: WP_020583741.1

50. 5'-nucleotidase (dUMP), EC 3.1.3.89
   DUMP + H2O => Deoxyuridine + Phosphate  (cytosol)
   Genes: WP_020580825.1 or WP_020582321.1

51. Thymidylate synthase, EC 2.1.1.45
   DUMP + 5,10-Methylenetetrahydrofolate => 7,8-Dihydrofolate + DTMP  (cytosol)
   Genes: WP_020580751.1

52. DTMP kinase, EC 2.7.4.9
   ATP + DTMP <=> ADP + DTDP  (cytosol)
   Genes: WP_020582923.1

53. Nucleoside-diphosphate kinase (ATP:dTDP), EC 2.7.4.6
   ATP + DTDP <=> ADP + DTTP  (cytosol)
   Genes: WP_020581623.1 or WP_020583160.1

54. Nucleoside triphosphate pyrophosphorylase (dttp), EC 3.6.1.19
   DTTP + H2O => DTMP + H+ + Diphosphate  (cytosol)
   Genes: WP_020583289.1

55. 5'-nucleotidase (dTMP), EC 3.1.3.89
   DTMP + H2O => Phosphate + Thymidine  (cytosol)
   Genes: WP_020580825.1 or WP_020582321.1 or WP_020584384.1

56. Thymidine kinase (ATP:thymidine), EC 2.7.1.21
   ATP + Thymidine => ADP + DTMP + H+  (cytosol)
   Genes: WP_020583741.1

57. Nucleoside triphosphate pyrophosphorylase (ctp), EC 3.6.1.8
   CTP + H2O => CMP + H+ + Diphosphate  (cytosol)
   Genes: WP_020582669.1 or WP_020583289.1

58. Ribonucleoside triphosphate reductase  CTP, EC 1.17.4.2
   CTP + Reduced thioredoxin => DCTP + H2O + Oxidized thioredoxin  (cytosol)
   Genes: WP_020580841.1 or WP_020583848.1

59. Ribonucleoside-triphosphate reductase (CTP) (flavodoxin)
   CTP + Flavodoxin (reduced) - obsolete => DCTP + H2O + Flavodoxin (oxidized) - obsolete  (cytosol)
   Genes: (WP_020580841.1 and WP_020584793.1) or (WP_020580841.1 and WP_020580842.1 and WP_020581289.1 and WP_020584793.1)

60. Ribonucleoside-triphosphate reductase (CTP) (flavodoxin)
   CTP + 2 Flavodoxin reduced + 2 H+ => DCTP + 2 Flavodoxin semi oxidized + H2O  (cytosol)
   Genes: (WP_020580841.1 and WP_020584793.1) or (WP_020580841.1 and WP_020580842.1 and WP_020581289.1 and WP_020584793.1)

61. Diguanylate cyclase
   2 GTP => 2 Diphosphate + Cyclic diguanosine monophosphate  (cytosol)
   Genes: WP_020580531.1 or WP_020581239.1 or WP_020581826.1 or WP_020583249.1 or WP_020583551.1 or WP_020583818.1 or WP_020584200.1 or WP_020584856.1 or WP_020584857.1 or WP_081622061.1 or WP_081622209.1

62. GTP amine hydrolysis (spontaneous)
   GTP + H+ + H2O => Ammonium + XTP  (cytosol)
   Genes: none (spontaneous)

63. Nucleoside triphosphate pyrophosphorylase (xtp), EC 3.6.1.66
   H2O + XTP => H+ + Diphosphate + Xanthosine 5'-phosphate  (cytosol)
   Genes: WP_020584619.1

64. Guanylate cyclase, EC 4.6.1.2
   GTP => 3',5'-Cyclic GMP + Diphosphate  (cytosol)
   Genes: WP_020581432.1

65. 3',5'-cyclic-nucleotide phosphodiesterase, EC 3.1.4.35
   3',5'-Cyclic GMP + H2O => GMP + H+  (cytosol)
   Genes: WP_020580732.1 or WP_020581239.1

66. Linear diguanylate phosphodiesterase
   H2O + 5-Phosphoguanylyl(3->5)guanosine => 2 GMP + H+  (cytosol)

67. Malonic semialdehyde reductase, EC 1.1.1.298
   H+ + Malonate semialdehyde + Nicotinamide adenine dinucleotide phosphate - reduced => 3-Hydroxypropanoate + Nicotinamide adenine dinucleotide phosphate  (cytosol)
   Genes: WP_020582941.1

68. Nucleoside-diphosphate kinase (ATP:GDP), EC 2.7.4.6
   ATP + GDP <=> ADP + GTP  (cytosol)
   Genes: WP_020581623.1 or WP_020583160.1

69. Nucleoside-diphosphate kinase (ATP:UDP), EC 2.7.4.6
   ATP + UDP <=> ADP + UTP  (cytosol)
   Genes: WP_020581623.1 or WP_020583160.1

70. Nucleoside triphosphate pyrophosphorylase (utp), EC 3.6.1.8
   H2O + UTP => H+ + Diphosphate + UMP  (cytosol)
   Genes: WP_020583289.1

71. Ribonucleoside triphosphate reductase  UTP, EC 1.17.4.2
   Reduced thioredoxin + UTP => DUTP + H2O + Oxidized thioredoxin  (cytosol)
   Genes: WP_020580841.1 or WP_020583848.1

72. DUTP diphosphatase, EC 3.6.1.23
   DUTP + H2O => DUMP + H+ + Diphosphate  (cytosol)
   Genes: WP_020582134.1

73. Nucleoside-diphosphate kinase (ATP:dUDP), EC 2.7.4.6
   ATP + DUDP <=> ADP + DUTP  (cytosol)
   Genes: WP_020581623.1 or WP_020583160.1

74. Ribonucleoside-triphosphate reductase (UTP) (flavodoxin)
   UTP + Flavodoxin (reduced) - obsolete => DUTP + H2O + Flavodoxin (oxidized) - obsolete  (cytosol)
   Genes: (WP_020580841.1 and WP_020584793.1) or (WP_020580841.1 and WP_020580842.1 and WP_020581289.1 and WP_020584793.1)

75. Ribonucleoside-triphosphate reductase (UTP) (flavodoxin)
   2 Flavodoxin reduced + 2 H+ + UTP => DUTP + 2 Flavodoxin semi oxidized + H2O  (cytosol)
   Genes: (WP_020580841.1 and WP_020584793.1) or (WP_020580841.1 and WP_020580842.1 and WP_020581289.1 and WP_020584793.1)

76. Nicotinate-nucleotide adenylyltransferase, EC 2.7.7.18
   ATP + H+ + Nicotinate D-ribonucleotide <=> Deamino-NAD+ + Diphosphate  (cytosol)
   Genes: WP_051700867.1

77. 5'-nucleotidase (XMP), EC 3.1.3.5
   H2O + Xanthosine 5'-phosphate => Phosphate + Xanthosine  (periplasm)
   Genes: WP_020582321.1

78. 5'-nucleotidase (IMP), EC 3.1.3.5
   H2O + IMP => Inosine + Phosphate  (periplasm)
   Genes: WP_020582321.1

79. 5'-nucleotidase (dIMP) (periplasm)
   DIMP + H2O => Deoxyinosine + Phosphate  (periplasm)
   Genes: WP_020582321.1

80. 5'-nucleotidase (dUMP), EC 3.1.3.89
   DUMP + H2O => Deoxyuridine + Phosphate  (periplasm)
   Genes: WP_020582321.1

81. 5'-nucleotidase (UMP), EC 3.1.3.5
   H2O + UMP => Phosphate + Uridine  (periplasm)
   Genes: WP_020582321.1

82. 5'-nucleotidase (dCMP), EC 3.1.3.89
   DCMP + H2O => Deoxycytidine + Phosphate  (periplasm)
   Genes: WP_020582321.1

83. 5'-nucleotidase (CMP), EC 3.1.3.91
   CMP + H2O => Cytidine + Phosphate  (cytosol)
   Genes: WP_020582321.1 or WP_020584384.1

84. Cytidine deaminase, EC 3.5.4.5
   Cytidine + H+ + H2O => Ammonium + Uridine  (cytosol)
   Genes: WP_020582157.1

85. Cytidine kinase (GTP), EC 2.7.1.48
   Cytidine + GTP => CMP + GDP + H+  (cytosol)
   Genes: WP_020582732.1

86. 5'-nucleotidase (CMP), EC 3.1.3.91
   CMP + H2O => Cytidine + Phosphate  (periplasm)
   Genes: WP_020582321.1

87. 5'-nucleotidase (dTMP), EC 3.1.3.89
   DTMP + H2O => Phosphate + Thymidine  (periplasm)
   Genes: WP_020582321.1

88. 5'-nucleotidase (dAMP), EC 3.1.3.89
   DAMP + H2O => Deoxyadenosine + Phosphate  (periplasm)
   Genes: WP_020582321.1

89. 5'-nucleotidase (AMP), EC 3.1.3.5
   AMP + H2O => Adenosine + Phosphate  (cytosol)
   Genes: WP_020582321.1 or WP_020584384.1

90. Adenosine deaminase, EC 3.5.4.4
   Adenosine + H+ + H2O => Inosine + Ammonium  (cytosol)
   Genes: WP_020581818.1 or WP_020584893.1

91. Adenosine kinase, EC 2.7.1.74
   Adenosine + ATP => ADP + AMP + H+  (cytosol)
   Genes: WP_020581623.1

92. 5'-nucleotidase (AMP), EC 3.1.3.5
   AMP + H2O => Adenosine + Phosphate  (periplasm)
   Genes: WP_020582321.1

93. 5'-nucleotidase (dGMP), EC 3.1.3.89
   DGMP + H2O => Deoxyguanosine + Phosphate  (periplasm)
   Genes: WP_020582321.1

94. 5'-nucleotidase (GMP), EC 3.1.3.5
   GMP + H2O => Guanosine + Phosphate  (periplasm)
   Genes: WP_020582321.1

95. Nucleoside-triphosphatase (GTP), EC 3.6.5.6
   GTP + H2O => GDP + H+ + Phosphate  (cytosol)
   Genes: WP_020584575.1

96. Nucleoside triphosphate pyrophosphorylase (gtp), EC 3.6.1.8
   GTP + H2O => GMP + H+ + Diphosphate  (cytosol)
   Genes: WP_020583289.1 or WP_020584846.1

97. Nucleoside triphosphate pyrophosphorylase (atp), EC 3.6.1.8
   ATP + H2O => AMP + H+ + Diphosphate  (cytosol)
   Genes: WP_020583289.1

98. Nucleoside triphosphate tripolyhydrolase
   GTP + H2O => Guanosine + Inorganic triphosphate  (cytosol)
   Genes: WP_020585008.1

99. Ribonucleoside-diphosphate reductase (ADP), EC 1.17.4.1
   ADP + Reduced thioredoxin => DADP + H2O + Oxidized thioredoxin  (cytosol)
   Genes: WP_020580911.1 or WP_020582169.1 or (WP_020581666.1 and WP_020581667.1) or (WP_020580911.1 and WP_020581666.1 and WP_020581667.1) or (WP_020581666.1 and WP_020581667.1 and WP_020582169.1)

100. Deoxyadenylate kinase, EC 2.7.4.3
   ATP + DAMP <=> ADP + DADP  (cytosol)
   Genes: WP_020581623.1 or WP_020582355.1

101. Nucleoside-diphosphate kinase (ATP:dADP), EC 2.7.4.6
   ATP + DADP <=> ADP + DATP  (cytosol)
   Genes: WP_020581623.1 or WP_020583160.1

102. DATP amine hydrolysis (spontaneous)
   DATP + H+ + H2O => DITP + Ammonium  (cytosol)
   Genes: none (spontaneous)

103. Nucleoside triphosphate pyrophosphorylase (ditp), EC 3.6.1.66
   DITP + H2O => DIMP + H+ + Diphosphate  (cytosol)
   Genes: WP_020584619.1

104. 5'-nucleotidase (dIMP)
   DIMP + H2O => Deoxyinosine + Phosphate  (cytosol)

105. Nucleoside triphosphate pyrophosphorylase (datp), EC 3.6.1.19
   DATP + H2O => DAMP + H+ + Diphosphate  (cytosol)
   Genes: WP_020583289.1

106. 5'-nucleotidase (dAMP), EC 3.1.3.89
   DAMP + H2O => Deoxyadenosine + Phosphate  (cytosol)
   Genes: WP_020582321.1 or WP_020584384.1

107. Deoxyadenosine deaminase, EC 3.5.4.4
   Deoxyadenosine + H+ + H2O => Deoxyinosine + Ammonium  (cytosol)
   Genes: WP_020581818.1 or WP_020584893.1

108. Ribonucleoside-diphosphate reductase (GDP), EC 1.17.4.1
   GDP + Reduced thioredoxin => DGDP + H2O + Oxidized thioredoxin  (cytosol)
   Genes: WP_020580911.1 or WP_020582169.1 or (WP_020581666.1 and WP_020581667.1) or (WP_020580911.1 and WP_020581666.1 and WP_020581667.1) or (WP_020581666.1 and WP_020581667.1 and WP_020582169.1)

109. Deoxyguanylate kinase (dGMP:ATP), EC 2.7.4.8
   ATP + DGMP <=> ADP + DGDP  (cytosol)
   Genes: WP_020582123.1 or WP_020582873.1

110. Nucleoside-diphosphate kinase (ATP:dGDP), EC 2.7.4.6
   ATP + DGDP <=> ADP + DGTP  (cytosol)
   Genes: WP_020581623.1 or WP_020583160.1

111. Nucleoside triphosphate pyrophosphorylase (dgtp), EC 3.6.1.19
   DGTP + H2O => DGMP + H+ + Diphosphate  (cytosol)
   Genes: WP_020583289.1 or WP_020584846.1

112. 5'-nucleotidase (dGMP), EC 3.1.3.89
   DGMP + H2O => Deoxyguanosine + Phosphate  (cytosol)
   Genes: WP_020582321.1 or WP_020584384.1

113. Nucleoside triphosphate tripolyhydrolase, EC 3.1.5.1
   DGTP + H2O => Deoxyguanosine + Inorganic triphosphate  (cytosol)
   Genes: WP_020585008.1

114. Ribonucleoside-diphosphate reductase (UDP), EC 1.17.4.1
   Reduced thioredoxin + UDP => DUDP + H2O + Oxidized thioredoxin  (cytosol)
   Genes: WP_020580911.1 or WP_020582169.1 or (WP_020581666.1 and WP_020581667.1) or (WP_020580911.1 and WP_020581666.1 and WP_020581667.1) or (WP_020581666.1 and WP_020581667.1 and WP_020582169.1)

115. Ribonucleoside triphosphate reductase  ATP, EC 1.17.4.2
   ATP + Reduced thioredoxin => DATP + H2O + Oxidized thioredoxin  (cytosol)
   Genes: WP_020580841.1 or WP_020583848.1

116. Ribonucleoside-triphosphate reductase (ATP) (flavodoxin)
   ATP + Flavodoxin (reduced) - obsolete => DATP + H2O + Flavodoxin (oxidized) - obsolete  (cytosol)
   Genes: (WP_020580841.1 and WP_020584793.1) or (WP_020580841.1 and WP_020580842.1 and WP_020581289.1 and WP_020584793.1)

117. Ribonucleoside-triphosphate reductase (ATP) (flavodoxin)
   ATP + 2 Flavodoxin reduced + 2 H+ => DATP + 2 Flavodoxin semi oxidized + H2O  (cytosol)
   Genes: (WP_020580841.1 and WP_020584793.1) or (WP_020580841.1 and WP_020580842.1 and WP_020581289.1 and WP_020584793.1)

118. Ribonucleoside triphosphate reductase  GTP, EC 1.17.4.2
   GTP + Reduced thioredoxin => DGTP + H2O + Oxidized thioredoxin  (cytosol)
   Genes: WP_020580841.1 or WP_020583848.1

119. Ribonucleoside-triphosphate reductase (GTP) (flavodoxin)
   GTP + Flavodoxin (reduced) - obsolete => DGTP + H2O + Flavodoxin (oxidized) - obsolete  (cytosol)
   Genes: (WP_020580841.1 and WP_020584793.1) or (WP_020580841.1 and WP_020580842.1 and WP_020581289.1 and WP_020584793.1)

120. Ribonucleoside-triphosphate reductase (GTP) (flavodoxin)
   2 Flavodoxin reduced + GTP + 2 H+ => DGTP + 2 Flavodoxin semi oxidized + H2O  (cytosol)
   Genes: (WP_020580841.1 and WP_020584793.1) or (WP_020580841.1 and WP_020580842.1 and WP_020581289.1 and WP_020584793.1)